AGORA2 Blautia producta ERR2221380: Starch and sucrose metabolism
Organism: Blautia producta ERR2221380
22 reactions and 33 genes.

- cellobiose + H2O => 2 D-glucose in the cytosol. 1,4-beta-D-Glucan glucohydrolase (EC 3.2.1.21), encoded by ERR2221380.contigs.RAST.CDS.5070 or ERR2221380.contigs.RAST.CDS.3016 or ERR2221380.contigs.RAST.CDS.708 or ERR2221380.contigs.RAST.CDS.2275 or ERR2221380.contigs.RAST.CDS.4996 or ERR2221380.contigs.RAST.CDS.4350 or ERR2221380.contigs.RAST.CDS.3327 or ERR2221380.contigs.RAST.CDS.5229 or ERR2221380.contigs.RAST.CDS.2316 or ERR2221380.contigs.RAST.CDS.2976.
- H2O + alpha-Methyl-D-glucoside <=> D-glucose + methanol in the cytosol. beta-glucosidase (methyl-alpha-D-glucoside) (EC 3.2.1.21), encoded by ERR2221380.contigs.RAST.CDS.2275 or ERR2221380.contigs.RAST.CDS.708 or ERR2221380.contigs.RAST.CDS.4996 or ERR2221380.contigs.RAST.CDS.5070 or ERR2221380.contigs.RAST.CDS.3016 or ERR2221380.contigs.RAST.CDS.2976 or ERR2221380.contigs.RAST.CDS.2316 or ERR2221380.contigs.RAST.CDS.5229 or ERR2221380.contigs.RAST.CDS.3327 or ERR2221380.contigs.RAST.CDS.4350.
- H2O + beta-Methylglucoside <=> D-glucose + methanol in the cytosol. beta-glucosidase (EC 3.2.1.21), encoded by ERR2221380.contigs.RAST.CDS.5229 or ERR2221380.contigs.RAST.CDS.3327 or ERR2221380.contigs.RAST.CDS.2316 or ERR2221380.contigs.RAST.CDS.4350 or ERR2221380.contigs.RAST.CDS.2976 or ERR2221380.contigs.RAST.CDS.5070 or ERR2221380.contigs.RAST.CDS.3016 or ERR2221380.contigs.RAST.CDS.708 or ERR2221380.contigs.RAST.CDS.2275 or ERR2221380.contigs.RAST.CDS.4996.
- Maltose + phosphate <=> beta D-Glucose 1-phosphate + D-glucose in the cytosol. Maltose phosphorylase (EC 2.4.1.8), encoded by (ERR2221380.contigs.RAST.CDS.3244 or ERR2221380.contigs.RAST.CDS.1051 or ERR2221380.contigs.RAST.CDS.3227 or ERR2221380.contigs.RAST.CDS.4502) and (ERR2221380.contigs.RAST.CDS.4502 or ERR2221380.contigs.RAST.CDS.3227 or ERR2221380.contigs.RAST.CDS.3244 or ERR2221380.contigs.RAST.CDS.1051).
- phosphate + Trehalose <=> beta D-Glucose 1-phosphate + D-glucose in the cytosol. alpha,alpha-Trehalose:orthophosphate beta-D-glucosyltransferase (EC 2.4.1.64), encoded by (ERR2221380.contigs.RAST.CDS.3244 or ERR2221380.contigs.RAST.CDS.1051 or ERR2221380.contigs.RAST.CDS.3227 or ERR2221380.contigs.RAST.CDS.4502) and (ERR2221380.contigs.RAST.CDS.3244 or ERR2221380.contigs.RAST.CDS.1051 or ERR2221380.contigs.RAST.CDS.3227 or ERR2221380.contigs.RAST.CDS.4502).
- Dextrin + 5 H2O => 6 D-glucose in the cytosol. Maltodextrin glucosidase (dextrin) (EC 3.2.1.20), encoded by ERR2221380.contigs.RAST.CDS.671 or ERR2221380.contigs.RAST.CDS.1053 or ERR2221380.contigs.RAST.CDS.4484 or ERR2221380.contigs.RAST.CDS.3631.
- H2O + Sucrose 6-phosphate => D-Fructose + D-Glucose 6-phosphate in the cytosol. beta-fructofuranosidase (EC 3.2.1.26), encoded by ERR2221380.contigs.RAST.CDS.1409 or ERR2221380.contigs.RAST.CDS.4314 or ERR2221380.contigs.RAST.CDS.2481 or ERR2221380.contigs.RAST.CDS.3003.
- ADP alpha-D-glucoside(2-) => ADP + Glycogen + H+ in the cytosol. glycogen synthase (ADPGlc) (EC 2.4.1.21), encoded by ERR2221380.contigs.RAST.CDS.1936.
- Glycogen + phosphate => D-Glucose 1-phosphate in the cytosol. glycogen phosphorylase, encoded by ERR2221380.contigs.RAST.CDS.3248.
- H2O + Isomaltose, Brachiose => 2 D-glucose in the cytosol. Isomaltose 6-alpha-D-glucanohydrolase (EC 3.2.1.10), encoded by ERR2221380.contigs.RAST.CDS.4484 or ERR2221380.contigs.RAST.CDS.3631 or ERR2221380.contigs.RAST.CDS.1053 or ERR2221380.contigs.RAST.CDS.671.
- H2O + Maltose 6-phosphate => D-Glucose 6-phosphate + D-glucose in the cytosol. maltose-6-phosphate hydrolase (EC 3.2.1.122), encoded by ERR2221380.contigs.RAST.CDS.2205 or ERR2221380.contigs.RAST.CDS.1758.
- Maltose + maltotriose => D-glucose + Maltotetraose in the cytosol. Amylomaltase (maltotriose) (EC 2.4.1.25), encoded by ERR2221380.contigs.RAST.CDS.265 or ERR2221380.contigs.RAST.CDS.3012.
- Maltose + Maltotetraose => D-glucose + maltopentaose in the cytosol. Amylomaltase (maltotetraose) (EC 2.4.1.25), encoded by ERR2221380.contigs.RAST.CDS.3012 or ERR2221380.contigs.RAST.CDS.265.
- Maltose + maltopentaose => D-glucose + Maltohexaose in the cytosol. Amylomaltase (maltopentaose) (EC 2.4.1.25), encoded by ERR2221380.contigs.RAST.CDS.3012 or ERR2221380.contigs.RAST.CDS.265.
- Maltose + Maltohexaose => D-glucose + maltoheptaose in the cytosol. Amylomaltase (maltohexaose) (EC 2.4.1.25), encoded by ERR2221380.contigs.RAST.CDS.265 or ERR2221380.contigs.RAST.CDS.3012.
- H2O + maltoheptaose => D-glucose + Maltohexaose in the cytosol. Maltodextrin glucosidase (maltoheptaose) (EC 3.2.1.1), encoded by ERR2221380.contigs.RAST.CDS.1053 or ERR2221380.contigs.RAST.CDS.4484 or ERR2221380.contigs.RAST.CDS.3631 or ERR2221380.contigs.RAST.CDS.671.
- H2O + Maltohexaose => D-glucose + maltopentaose in the cytosol. Maltodextrin glucosidase (maltohexaose) (EC 3.2.1.1), encoded by ERR2221380.contigs.RAST.CDS.4484 or ERR2221380.contigs.RAST.CDS.3631 or ERR2221380.contigs.RAST.CDS.1053 or ERR2221380.contigs.RAST.CDS.671.
- H2O + maltopentaose => D-glucose + Maltotetraose in the cytosol. Maltodextrin glucosidase (maltopentaose) (EC 3.2.1.1), encoded by ERR2221380.contigs.RAST.CDS.671 or ERR2221380.contigs.RAST.CDS.4484 or ERR2221380.contigs.RAST.CDS.3631 or ERR2221380.contigs.RAST.CDS.1053.
- H2O + Maltotetraose => D-glucose + maltotriose in the cytosol. Maltodextrin glucosidase (maltotetraose) (EC 3.2.1.1), encoded by ERR2221380.contigs.RAST.CDS.671 or ERR2221380.contigs.RAST.CDS.4484 or ERR2221380.contigs.RAST.CDS.3631 or ERR2221380.contigs.RAST.CDS.1053.
- H2O + maltotriose => D-glucose + Maltose in the cytosol. Maltodextrin Glucosidase (Maltotriose) (EC 3.2.1.20), encoded by ERR2221380.contigs.RAST.CDS.3631 or ERR2221380.contigs.RAST.CDS.4484 or ERR2221380.contigs.RAST.CDS.1053 or ERR2221380.contigs.RAST.CDS.671.
- H2O + Maltose => 2 D-glucose in the cytosol. Alpha-Glucosidase (EC 3.2.1.20), encoded by (ERR2221380.contigs.RAST.CDS.671 or ERR2221380.contigs.RAST.CDS.3631 or ERR2221380.contigs.RAST.CDS.4484 or ERR2221380.contigs.RAST.CDS.1053) or ERR2221380.contigs.RAST.CDS.2268 or (ERR2221380.contigs.RAST.CDS.2444 or ERR2221380.contigs.RAST.CDS.3268 or ERR2221380.contigs.RAST.CDS.1054).
- Acetyl-CoA + Maltose <=> Acetyl-maltose + CoA in the cytosol. maltose O-acetyltransferase (EC 2.3.1.79), encoded by ERR2221380.contigs.RAST.CDS.3398.